Organism: Zea mays CML103
Source: MaizeGDB_E2P2_CML103 E2P2 pathway table (computationally predicted pathway/genome database)

Reactions in order:
1. L-quinate + (E)-4-coumaroyl-CoA => trans-5-O-(4-coumaroyl)-D-quinate + coenzyme A (EC 2.3.1.133)
   enzyme: shikimate O-hydroxycinnamoyltransferase, encoded by Zm00021ab038930, Zm00021ab078650, Zm00021ab098390, Zm00021ab124890, Zm00021ab124920, Zm00021ab125860, Zm00021ab125870, Zm00021ab188740, Zm00021ab250270, Zm00021ab272570, Zm00021ab380720, Zm00021ab380730
2. shikimate + (E)-4-coumaroyl-CoA => 4-coumaroylshikimate + coenzyme A (EC 2.3.1.133)
   enzyme: shikimate O-hydroxycinnamoyltransferase, encoded by Zm00021ab038930, Zm00021ab078650, Zm00021ab098390, Zm00021ab124890, Zm00021ab124920, Zm00021ab125860, Zm00021ab125870, Zm00021ab188740, Zm00021ab250270, Zm00021ab272570, Zm00021ab380720, Zm00021ab380730
3. 4-coumaroylshikimate + NADPH + dioxygen + H+ => 5-O-caffeoylshikimate + NADP+ + H2O (EC 1.14.13.36)
   no enzyme is linked to this step in the database
4. 5-O-caffeoylshikimate + coenzyme A => (E)-caffeoyl-CoA + shikimate (EC 2.3.1)
   no enzyme is linked to this step in the database
5. H+ + trans-5-O-(4-coumaroyl)-D-quinate + dioxygen + NADPH => chlorogenate + H2O + NADP+ (EC 1.14.13.36)
   no enzyme is linked to this step in the database
   follows step 1
6. chlorogenate + coenzyme A <=> (E)-caffeoyl-CoA + L-quinate (EC 2.3.1)
   no enzyme is linked to this step in the database
7. S-adenosyl-L-methionine + (E)-caffeoyl-CoA => H+ + feruloyl-CoA + S-adenosyl-L-homocysteine (EC 2.1.1.104)
   enzyme: caffeoyl-CoA O-methyltransferase, encoded by Zm00021ab102100, Zm00021ab202150, Zm00021ab202160, Zm00021ab267310, Zm00021ab275870, Zm00021ab381820, Zm00021ab424250
   follows step 4

Genes (19): Zm00021ab038930, Zm00021ab078650, Zm00021ab098390, Zm00021ab124890, Zm00021ab124920, Zm00021ab125860, Zm00021ab125870, Zm00021ab188740, Zm00021ab250270, Zm00021ab272570, Zm00021ab380720, Zm00021ab380730, Zm00021ab102100, Zm00021ab202150, Zm00021ab202160, Zm00021ab267310, Zm00021ab275870, Zm00021ab381820, Zm00021ab424250

The pathway described above is: chlorogenic acid biosynthesis I

Identifier: PWY-6039
Pathway class: Cinnamate Biosynthesis
Linked pathways: (E)-4-coumaroyl-CoA -> phenylpropanoid biosynthesis, initial reactions
Evidence in the reference record: computational

Summary (from the reference record of this pathway):
Chlorogenic acids (CGAs) are a group of soluble phenolic compounds that are produced by a variety of plants, including Coffea canephora (robusta coffee). CGAs include esters formed between certain hydroxycinnamic acids and quinate or its derivative shikimate. The most common CGA compound is 5-caffeoylquinate (5-CQA) [PMID 17333503]. Other main groups of CGAs identified in green coffee beans include other CQA isomers, as well as dicaffeoylquinic and feruloylquinic acid isomers [PMID 12861362]. CGAs fulfil various physiological roles in plants. For example, they are known to be involved in the protection of plants from abiotic stresses such as UV damage and in increased resistance to bacterial infections [PMID 15107863]. Biosynthesis of 5-CQA can be catalyzed by the cytochrome P450 enzyme, CYP98A36. However, that enzyme can only hydroxylate the chlorogenic acid precursor 4-coumaroyl quinate. Another enzyme, CYP98A35, is able to metabolize both 4-coumaroyl quinate and 4-coumaroylshikimate with the same efficiency. CGA biosynthesis and accumulation occurred mainly in the shoot tip and in the phloem of the vascular bundles. The biosynthetic activity of chlorogenic acids was clearly reduced in ripening and ripe seeds, especially in Coffea canephora [PMID 18069248]. An alternate pathway for CGA biosynthesis is described in chlorogenic acid biosynthesis II.
